NAD Metabolism in Acholeplasma equifetale ATCC 29724
Subsystem of EMBL GEMs Acholeplasma equifetale ATCC 29724, a genome-scale metabolic model of Acholeplasma equifetale ATCC 29724. It holds 5 reactions and 3 genes.
The model file names no subsystems; reactions are grouped by the subsystem or pathway that their identifiers have in BiGG, VMH, KEGG or MetaCyc, so a group may be only a fragment of its pathway.

1. Nicotinate-mononucleotide adenylyltransferase (NADS2), EC 6.3.5.1
   ATP + Deamino-NAD+ + L-Glutamine + H2O => AMP + L-Glutamate + H+ + NAD+ + Diphosphate  (cytosol)
   Genes: WP_026399484.1 or WP_026399485.1

2. NMN synthetase (NMNS), EC 2.4.2.12
   H+ + Nicotinamide + 5-Phospho-alpha-D-ribose 1-diphosphate => NMN + Diphosphate  (cytosol)

3. Nicotinamide ribonucleotide phosphohydrolase (NMNHYD), EC 3.1.3.5
   H2O + NMN => Phosphate + N Ribosylnicotinamide C11H15N2O5  (cytosol)
   Genes: WP_026399573.1

4. Nicotinate D-ribonucleotide synthase (ATP) (NICRNS), EC 2.7.1.173
   ATP + Nicotinate D-ribonucleoside => ADP + H+ + Nicotinate D-ribonucleotide  (cytosol)
   Genes: WP_026399573.1

5. 5'-nucleotidase (NT5C), EC 3.1.3.5
   H2O + Nicotinate D-ribonucleotide => Phosphate + Nicotinate D-ribonucleoside  (cytosol)